MapMan bin: Photosynthesis > photophosphorylation > chlororespiration > NADH dehydrogenase-like (NDH) complex > assembly and maintenance > assembly factor (NDF5)
Species: Daucus carota
Database: MapMan bin assignment (PLAZA 5.0)
Identifier: 1.1.8.1.6.7
Parent bin: Photosynthesis > photophosphorylation > chlororespiration > NADH dehydrogenase-like (NDH) complex > assembly and maintenance

Genes assigned to this bin (1):
- DCAR_013690
